A KEGG organism pathway
Organism: Allofrancisella inopinata (Prokaryotes > Bacteria > other Gammaproteobacteria > Allofrancisella)
The steps and any description are KEGG's general ones. This genome's genes are matched to them by orthology.

[Reactions]
  Ammonia => L-Glutamine. ATP + L-Glutamate + Ammonia <=> ADP + Orthophosphate + L-Glutamine (R00253, EC 6.3.1.2). Catalysed by glutamine synthetase: E4K63_00955.
  L-Glutamine => Carbamoyl phosphate. 2 ATP + L-Glutamine + HCO3- + H2O <=> 2 ADP + Orthophosphate + L-Glutamate + Carbamoyl phosphate (R00575, EC 6.3.5.5). Catalysed by carbamoyl-phosphate synthase large subunit: carB (E4K63_00035); carbamoyl-phosphate synthase small subunit: carA (E4K63_00040).
  L-Arginine => L-Ornithine + Urea. L-Arginine + H2O <=> L-Ornithine + Urea (R00551, EC 3.5.3.1). Catalysed by arginase: E4K63_06235.
  L-Glutamate <=> Ammonia. L-Glutamate + NADP+ + H2O <=> 2-Oxoglutarate + Ammonia + NADPH + H+ (R00248, EC 1.4.1.4). Catalysed by glutamate dehydrogenase (NADP+): E4K63_06795.
  L-Glutamine => Ammonia. L-Glutamine + H2O <=> L-Glutamate + Ammonia (R00256, EC 3.5.1.2, 6.3.5.5). Catalysed by glutaminase: glsA (E4K63_00950); carbamoyl-phosphate synthase large subunit: carB; carbamoyl-phosphate synthase small subunit: carA.
  2-Oxoglutarate => L-Glutamate. L-Aspartate + 2-Oxoglutarate <=> Oxaloacetate + L-Glutamate (R00355, EC 2.6.1.1). Catalysed by aspartate aminotransferase: E4K63_04875, E4K63_05470.

The pathway described above: Arginine biosynthesis - Allofrancisella inopinata
KEGG pathway aii00220
Class: Metabolism > Amino acid metabolism
